Organism: Mus musculus (translated from human by orthology)

Regulation collected from pathway and interaction resources:
Binding partners, no direction known: Slc7a14 [HINT, HuRI, IntAct; PMID 33961781, 32296183]; Yipf1 [HINT, HuRI, IntAct; PMID 33961781, 25416956, 32296183]; Yipf2 [HPRD, HuRI, IntAct, SPIKE; PMID 16189514, 25416956, 32296183, 17145710]

Target: Yipf6
Identifier: Q8BR70
Protein name: Protein YIPF6